Alternate Carbon Metabolism in Amycolatopsis rubida DSM 44637
Subsystem of EMBL GEMs Amycolatopsis rubida DSM 44637, a genome-scale metabolic model of Amycolatopsis rubida DSM 44637. It holds 108 reactions and 129 genes.
The model file names no subsystems; reactions are grouped by the subsystem or pathway that their identifiers have in BiGG, VMH, KEGG or MetaCyc, so a group may be only a fragment of its pathway.

- H2O + 2-Hydroxyhepta-2-4-dienedioate => 2,4-Dihydroxyhept-2-enedioate in the cytosol. 2hh24dd hydratase, encoded by WP_067576704.1 or WP_093574581.1.
- 2,4-Dihydroxyhept-2-enedioate => Pyruvate + Succinic semialdehyde in the cytosol. 2,4-dihydroxyhept-2-ene-1,7-dioic acid aldolase (EC 4.1.2.52), encoded by WP_093575302.1.
- 2-Dehydro-3-deoxy-D-galactonate 6-phosphate <=> Glyceraldehyde 3-phosphate + Pyruvate in the cytosol. 2-dehydro-3-deoxy-6-phosphogalactonate aldolase (EC 4.1.2.55), encoded by WP_093572414.1.
- Methylisocitrate <=> Pyruvate + Succinate in the cytosol. Methylisocitrate lyase (EC 4.1.3.30), encoded by WP_093572970.1 or WP_093574636.1.
- 3-hydroxycinnamic acid + H+ + NADH + O2 => 2,3-dihydroxicinnamic acid + H2O + NAD+ in the cytosol. 3-hydroxycinnamate hydroxylase (EC 1.14.13.127), encoded by WP_093576287.1.
- 2,3-dihydroxicinnamic acid + O2 => H+ + 2-hydroxy-6-ketononatrienedioate in the cytosol. 2,3-dihydroxycinnamate 1,2-dioxygenase (EC 1.13.11.16), no gene assigned.
- H2O + 2-hydroxy-6-ketononatrienedioate => Fumarate + H+ + 2-Oxopent-4-enoate in the cytosol. 2-hydroxy-6-ketononotrienedioate hydrolase (EC 3.7.1.14), encoded by WP_093574512.1.
- H2O + 2-Oxopent-4-enoate => 4-Hydroxy-2-oxopentanoate in the cytosol. 2-oxopent-4-enoate hydratase (EC 4.2.1.80), encoded by WP_067576704.1 or WP_093577123.1.
- 4-Hydroxy-2-oxopentanoate => Acetaldehyde + Pyruvate in the cytosol. 4-hydroxy-2-oxopentanoate aldolase (EC 4.1.3.39), encoded by WP_067587218.1.
- Acetaldehyde + H2O + NAD+ => Acetate + 2 H+ + NADH in the cytosol. Aldehyde dehydrogenase (acetaldehyde, NAD) (EC 1.2.1.5), encoded by WP_067581956.1 or WP_067589062.1 or WP_093572905.1 or WP_093575041.1 or WP_093575518.1 or WP_093576361.1.
- Acetaldehyde + H2O + NADP+ => Acetate + 2 H+ + NADPH in the cytosol. Aldehyde dehydrogenase (acetaldehyde, NADP) (EC 1.2.1.5), encoded by WP_067580806.1 or WP_093575518.1.
- 3-(3-hydroxy-phenyl)propionate + H+ + NADH + O2 => 3-(2,3-Dihydroxyphenyl)propanoate + H2O + NAD+ in the cytosol. 3-(3-hydroxy-phenyl)propionate hydroxylase (EC 1.14.13.127), encoded by WP_093576287.1.
- 3-(2,3-Dihydroxyphenyl)propanoate + O2 => H+ + 2-Hydroxy-6-oxonona-2,4-diene-1,9-dioate in the cytosol. 2,3-dihydroxypheylpropionate 1,2-dioxygenase (EC 1.13.11.16), no gene assigned.
- H2O + 2-Hydroxy-6-oxonona-2,4-diene-1,9-dioate => H+ + 2-Oxopent-4-enoate + Succinate in the cytosol. 2-hydroxy-6-ketonona-2,4-dienedioic acid hydrolase (EC 3.7.1.14), encoded by WP_093574512.1.
- 5-Dehydro-D-gluconate + H+ + NADPH <=> D-Gluconate + NADP+ in the cytosol. 5-dehydro-D-gluconate reductase (EC 1.1.1.69), encoded by WP_067577865.1 or WP_093575296.1.
- ATP + D-Gluconate => 6-Phospho-D-gluconate + ADP + H+ in the cytosol. Gluconokinase (EC 2.7.1.12), encoded by WP_093576703.1.
- Arbutin 6-phosphate + H2O => D-Glucose 6-phosphate + Hydroquinone in the cytosol. Arbutin 6-phosphate glucohydrolase (EC 3.2.1.86), encoded by WP_093576706.1.
- D-Glucose 1-phosphate <=> D-Glucose 6-phosphate in the cytosol. Phosphoglucomutase (EC 5.4.2.5), encoded by WP_067576037.1.
- D-Glucose 6-phosphate + UDPglucose => H+ + Alpha,alpha'-Trehalose 6-phosphate + UDP in the cytosol. Alpha,alpha-trehalose-phosphate synthase (UDP-forming) (EC 2.4.1.15), encoded by WP_067576785.1.
- H2O + Alpha,alpha'-Trehalose 6-phosphate => D-Glucose 6-phosphate + D-Glucose in the cytosol. Trehalose-6-phosphate hydrolase (EC 3.2.1.93), encoded by WP_067589092.1.
- D-Glucose <=> D-Fructose in the cytosol. Xylose isomerase (EC 5.3.1.5), encoded by WP_067587718.1.
- ATP + D-Fructose => ADP + D-Fructose 6-phosphate + H+ in the cytosol. Hexokinase (D-fructose:ATP) (EC 2.7.1.4), encoded by WP_093575362.1.
- D-Mannose 6-phosphate <=> D-Fructose 6-phosphate in the cytosol. Mannose-6-phosphate isomerase (EC 5.3.1.8), encoded by WP_093573273.1 or WP_093574004.1.
- H2O + Alpha,alpha'-Trehalose 6-phosphate => Phosphate + Trehalose in the cytosol. Trehalose-phosphatase (EC 3.1.3.12), encoded by WP_093572588.1.
- Trehalose <=> Maltose in the cytosol. Maltose trehalose isomerase (EC 5.4.99.16), encoded by WP_067589094.1 or WP_093577042.1.
- Maltose + Maltotriose => D-Glucose + Maltotetraose in the cytosol. Amylomaltase (maltotriose) (EC 2.4.1.25), encoded by WP_093576998.1.
- Maltose + Maltotetraose => D-Glucose + Maltopentaose in the cytosol. Amylomaltase (maltotetraose) (EC 2.4.1.25), encoded by WP_093576998.1.
- Maltose + Maltopentaose => D-Glucose + Maltohexaose in the cytosol. Amylomaltase (maltopentaose) (EC 2.4.1.25), encoded by WP_093576998.1.
- Maltose + Maltohexaose => D-Glucose + Maltoheptaose in the cytosol. Amylomaltase (maltohexaose) (EC 2.4.1.25), encoded by WP_093576998.1.
- H2O + Maltoheptaose => D-Glucose + Maltohexaose in the cytosol. Maltodextrin glucosidase (maltoheptaose) (EC 3.2.1.20), encoded by WP_093572490.1.
- H2O + Maltohexaose => D-Glucose + Maltopentaose in the cytosol. Maltodextrin glucosidase (maltohexaose) (EC 3.2.1.20), encoded by WP_093572490.1.
- H2O + Maltopentaose => D-Glucose + Maltotetraose in the cytosol. Maltodextrin glucosidase (maltopentaose) (EC 3.2.1.74), encoded by WP_093572490.1.
- H2O + Maltotetraose => D-Glucose + Maltotriose in the cytosol. Maltodextrin glucosidase (maltotetraose), encoded by WP_093572490.1.
- H2O + Maltotriose => D-Glucose + Maltose in the cytosol. Maltodextrin glucosidase (maltotriose) (EC 3.2.1.20), encoded by WP_093572490.1.
- N-acetylmuramate 6-phosphate + H2O => N-Acetyl-D-glucosamine 6-phosphate + D-Lactate in the cytosol. N-acetylmuramate 6-phosphate hydrolase (EC 4.2.1.126), encoded by WP_093572536.1.
- N-Acetyl-D-glucosamine 6-phosphate + H2O => Acetate + D-Glucosamine 6-phosphate in the cytosol. N-acetylglucosamine-6-phosphate deacetylase (EC 3.5.1.25), encoded by WP_067577468.1.
- N-Acetyl-D-mannosamine 6-phosphate <=> N-Acetyl-D-glucosamine 6-phosphate in the cytosol. N-acetylmannosamine 6-phosphate epimerase (EC 5.1.3.9), no gene assigned.
- Methanol + NAD+ <=> Formaldehyde + H+ + NADH in the cytosol. Alcohol dehydrogenase (methanol) (EC 1.1.1.244), encoded by WP_067582330.1.
- D-Glyceraldehyde + H+ + NADH <=> Glycerol + NAD+ in the cytosol. Alcohol dehydrogenase (glycerol) (EC 1.1.1.72), encoded by WP_067580637.1 or WP_093574760.1 or WP_093574765.1 or WP_093577001.1.
- ATP + Glycerol => ADP + Glycerol 3-phosphate + H+ in the cytosol. Glycerol kinase (EC 2.7.1.30), encoded by WP_093575873.1.
- Glycerol 3-phosphate + H2O => Glycerol + Phosphate in the cytosol. Glycerol-3-phosphatase (EC 3.1.3.21), encoded by WP_067592513.1.
- NAD+ + Butanol <=> Butanal + H+ + NADH in the cytosol. Alcohol dehydrogenase (butanol) (EC 1.1.1, 1.1.1.-), encoded by WP_067582330.1 or WP_067592423.1 or WP_093574765.1.
- Butanal + H2O + NAD+ => Butyrate (n-C4:0) + 2 H+ + NADH in the cytosol. Aldehyde dehydrogenase (butanal, NAD), encoded by WP_093572905.1.
- H2O + NAD+ + Phenylacetaldehyde <=> 2 H+ + NADH + Phenylacetic acid in the cytosol. Aldehyde dehydrogenase (phenylacetaldehyde, NAD) (EC 1.2.1.5), encoded by WP_067589424.1 or WP_093574285.1 or WP_093574762.1.
- ATP + CoA + Phenylacetic acid => AMP + Phenylacetyl-CoA + Diphosphate in the cytosol. Phenylacetate-CoA ligase (EC 6.2.1.30), encoded by WP_067592397.1 or WP_093574757.1.
- H+ + NADPH + O2 + Phenylacetyl-CoA => H2O + NADP+ + Ring 1,2-epoxyphenylacetyl-CoA in the cytosol. Ring 1,2-phenylacetyl-CoA epoxidase (NADPH), encoded by WP_009073848.1 and WP_067592346.1 and WP_093574014.1 and WP_093574015.1 and WP_093574214.1.
- Ring 1,2-epoxyphenylacetyl-CoA <=> 2-oxepin-2(3H)-ylideneacetyl-CoA in the cytosol. Ring 1,2-epoxyphenylacetyl-CoA isomerase (oxepin-CoA forming), encoded by WP_093575818.1.
- 2-oxepin-2(3H)-ylideneacetyl-CoA + 2 H2O + NADP+ => 3-oxo-5,6-dehydrosuberyl-CoA + 2 H+ + NADPH in the cytosol. Oxepin-CoA hydrolase/ 3-oxo-5,6-dehydrosuberyl-CoA semialdehyde dehydrogenase (NADP+), encoded by WP_067592333.1.
- 3-oxo-5,6-dehydrosuberyl-CoA + CoA => 2,3-dehydroadipyl-CoA + Acetyl-CoA in the cytosol. 3-oxo-5,6-dehydrosuberyl-CoA thiolase (EC 2.3.1.223), encoded by WP_067589330.1 and WP_093575818.1.
- 2,3-dehydroadipyl-CoA + H2O <=> (3S)-3-Hydroxyadipyl-CoA in the cytosol. 2,3-dehydroadipyl-CoA hydratase (EC 4.2.1.17), encoded by WP_067579577.1 or WP_067591328.1 or WP_093574392.1.
- (3S)-3-Hydroxyadipyl-CoA + NAD+ <=> H+ + NADH + 3-Oxoadipyl-CoA in the cytosol. 3-hydroxyadipyl-CoA dehydrogenase (NAD+) (EC 1.1.1.35), encoded by WP_093572481.1.
- H2O + NADP+ + Propanal => 2 H+ + NADPH + Propionate (n-C3:0) in the cytosol. Aldehyde dehydrogenase (propanal, NADP), encoded by WP_093575518.1.
- ATP + CoA + Propionate (n-C3:0) => ADP + Phosphate + Propanoyl-CoA in the cytosol. Acetate-CoA ligase (ADP-forming) (EC 6.2.1.13), encoded by WP_093574834.1.
- H2O + Oxaloacetate + Propanoyl-CoA => 2-Methylcitrate + CoA + H+ in the cytosol. 2-methylcitrate synthase (EC 2.3.3.5), encoded by WP_093576111.1.
- 2-Methylcitrate => Cis-2-Methylaconitate + H2O in the cytosol. 2-methylcitrate dehydratase (EC 4.2.1.79), encoded by WP_093574637.1.
- Cis-2-Methylaconitate + H2O <=> Methylisocitrate in the cytosol. 2-methylisocitrate dehydratase (EC 4.2.1.99), encoded by WP_093576880.1.
- Allantoate + 2 H+ + 2 H2O => CO2 + 2 Ammonium + (-)-Ureidoglycolate in the cytosol. Allantoate amidohydrolase (EC 3.5.3.9), encoded by WP_093574193.1.
- N-Acetyl-D-mannosamine + ATP => N-Acetyl-D-mannosamine 6-phosphate + ADP + H+ in the cytosol. N-acetyl-D-mannosamine kinase (EC 2.7.1.60), no gene assigned.
- D Arabinose <=> D-Ribulose in the cytosol. L-fucose isomerase (EC 5.3.1.3), no gene assigned.
- L-Arabinose <=> L-Ribulose in the cytosol. L-arabinose isomerase (EC 5.3.1.4), no gene assigned.
- ATP + L-Ribulose => ADP + H+ + L-Ribulose 5-phosphate in the cytosol. L-ribulokinase (L-ribulose) (EC 2.7.1.16), encoded by WP_093576415.1.
- L-Ribulose 5-phosphate <=> D-Xylulose 5-phosphate in the cytosol. L-ribulose-phosphate 4-epimerase (EC 5.1.3.4), encoded by WP_067581917.1.
- L-Arginine + H2O => L-Citrulline + Ammonium in the cytosol. Arginine deiminase (EC 3.5.3.6), encoded by WP_093571911.1 or WP_093572207.1.
- H2O + 6pgg c => D-Glucose 6-phosphate + D-Glucose in the cytosol. 6-phospho-beta-glucosidase, encoded by WP_093576706.1.
- H2O + Cyclic diguanosine monophosphate => H+ + 5-Phosphoguanylyl(3->5)guanosine in the cytosol. 3,5-cyclic-nucleotide phosphodiesterase, encoded by WP_067589273.1 or WP_067591448.1 or WP_093571880.1 or WP_093571980.1 or WP_093572532.1 or WP_093576835.1.
- Cytidine + H2O => Cytosine + D-Ribose in the cytosol. Cytidine hydrolase (EC 3.2.2.8), encoded by WP_093573979.1.
- ATP + D-Ribose => ADP + H+ + Alpha-D-Ribose 5-phosphate in the cytosol. Ribokinase (EC 2.7.1.15), encoded by WP_093572299.1 or WP_093572747.1 or WP_093573585.1 or WP_093575238.1.
- Diacetylchitobiose-6-phosphate + H2O => N-Acetyl-D-glucosamine + N-Acetyl-D-glucosamine 6-phosphate in the cytosol. Diacetylchitobiose-6-phosphate hydrolase, encoded by WP_093576706.1.
- ATP + Deoxyribose => 2-Deoxy-D-ribose 5-phosphate + ADP + H+ in the cytosol. Deoxyribokinase (EC 2.7.1.15), encoded by WP_093573585.1 or WP_093575238.1.
- 2-Deoxy-D-ribose 5-phosphate => Acetaldehyde + Glyceraldehyde 3-phosphate in the cytosol. Deoxyribose-phosphate aldolase (EC 4.1.2.4), encoded by WP_067589656.1.
- D-tartrate => H2O + Oxaloacetate in the cytosol. D(-)-tartrate dehydratase (EC 4.2.1.81), encoded by WP_067579542.1 or WP_093575486.1.
- L-Fucose <=> L-fuculose in the cytosol. L-fucose isomerase (EC 5.3.1.3), encoded by WP_093576664.1.
- ATP + L-fuculose => ADP + L-Fuculose 1-phosphate + H+ in the cytosol. L-fuculokinase (EC 2.7.1.51), no gene assigned.
- L-Fuculose 1-phosphate <=> Dihydroxyacetone phosphate + L-Lactaldehyde in the cytosol. L-fuculose 1-phosphate aldolase (EC 4.1.2.17), encoded by WP_093572581.1.
- Dihydroxyacetone phosphate + H2O => Dihydroxyacetone + Phosphate in the cytosol. Alkaline phosphatase (EC 3.1.3.2), encoded by WP_093576148.1.
- H2O + L-Lactaldehyde + NAD+ => 2 H+ + L-Lactate + NADH in the cytosol. Lactaldehyde dehydrogenase (EC 1.2.1.22), encoded by WP_067588610.1 or WP_067592423.1 or WP_093572905.1 or WP_093575518.1 or WP_093576361.1 or WP_093577001.1.
- H+ + L-Lactaldehyde + NADH <=> (S)-Propane-1,2-diol + NAD+ in the cytosol. Lacaldehyde reductase (S-propane-1,2-diol forming) (EC 1.1.1.77), encoded by WP_093574765.1.
- Formyl-CoA + Oxalate <=> Formate + Oxalyl-CoA in the cytosol. Formyl-CoA Transferase (EC 2.8.3.16), encoded by WP_093577100.1.
- ATP + D-Fructose 1-phosphate => ADP + D-Fructose 1,6-bisphosphate + H+ in the cytosol. Fructose-1-phosphate kinase (EC 2.7.1.56), encoded by WP_067579978.1.
- D-Galactonate => 2-Dehydro-3-deoxy-D-galactonate + H2O in the cytosol. Galactonate dehydratase (EC 4.2.1.6), encoded by WP_093572414.1 or WP_093572415.1.
- 2-Dehydro-3-deoxy-D-galactonate + ATP => 2-Dehydro-3-deoxy-D-galactonate 6-phosphate + ADP + H+ in the cytosol. 2-dehydro-3-deoxygalactonokinase (EC 2.7.1.58), no gene assigned.
- H2O + Melibiose => D-Galactose + D-Glucose in the cytosol. A-galactosidase (melibiose) (EC 3.2.1.22), encoded by WP_093572490.1.
- ATP + D-Galactose <=> ADP + Alpha-D-Galactose 1-phosphate + H+ in the cytosol. Galactokinase (EC 2.7.1.6), encoded by WP_093575961.1.
- D-Glucarate => 5-Dehydro-4-deoxy-D-glucarate + H2O in the cytosol. Glucarate dehydratase (EC 4.2.1.40), encoded by WP_093577021.1.
- 5-Dehydro-4-deoxy-D-glucarate => 2-Hydroxy-3-oxopropanoate + Pyruvate in the cytosol. 5-dehydro-4-deoxyglucarate aldolase (EC 4.1.2.20), encoded by WP_093573826.1.
- Hydroxypyruvate <=> 2-Hydroxy-3-oxopropanoate in the cytosol. Hydroxypyruvate isomerase (EC 5.3.1.22), encoded by WP_093575028.1.
- 2-Hydroxy-3-oxopropanoate + H+ + NADH <=> (R)-Glycerate + NAD+ in the cytosol. Tartronate semialdehyde reductase (EC 1.1.1.60), encoded by WP_067590401.1 or WP_093575027.1.
- H+ + Hydroxypyruvate + NADH => (R)-Glycerate + NAD+ in the cytosol. Hydroxypyruvate reductase (NADH) (EC 1.1.1.81), encoded by WP_067583534.1 or WP_067589335.1.
- H+ + Hydroxypyruvate + NADPH => (R)-Glycerate + NADP+ in the cytosol. Hydroxypyruvate reductase (NADPH) (EC 1.1.1.81), encoded by WP_067583534.1.
- Myo-Inositol + NADP+ <=> H+ + NADPH + 2-Inosose in the cytosol. Ketoinositol reductase, encoded by WP_093576033.1 or WP_093576265.1.
- H2O + Lactose => D-Galactose + D-Glucose in the cytosol. B-galactosidase (EC 3.2.1.23), encoded by WP_093573973.1 or WP_093575185.1 or WP_093575224.1 or WP_093576653.1.
- H2O + Lactose => D-Galactose + D-Glucose in the periplasm. B-galactosidase (EC 3.2.1.23), encoded by WP_093575224.1.
- D-Malate + NAD+ => CO2 + NADH + Pyruvate in the cytosol. Malate decarboxylating oxidoreductase (decarboxylating) (EC 1.1.1.83), encoded by WP_093573222.1.
- Succinyl-CoA => (S)-Methylmalonyl-CoA in the cytosol. Methylmalonyl-CoA mutase, encoded by WP_093573135.1.
- (R)-Methylmalonyl-CoA <=> (S)-Methylmalonyl-CoA in the cytosol. Methylmalonyl-CoA epimerase (EC 5.1.99.1), encoded by WP_093574010.1 or WP_093576599.1.
- Succinyl-CoA => (R)-Methylmalonyl-CoA in the cytosol. Methylmalonyl-CoA mutase (EC 5.4.99.2), encoded by WP_093573135.1 or (WP_067589718.1 and WP_093575950.1).
- 2-Phosphoglycolate + H2O => Glycolate + Phosphate in the cytosol. Phosphoglycolate phosphatase (EC 3.1.3.18), encoded by WP_067576037.1 or WP_093572135.1 or WP_093572407.1 or WP_093573007.1 or WP_093573935.1 or WP_093574293.1.
- Glycolate + Ubiquinone-8 => Glyoxylate + Ubiquinol-8 in the cytosol. Glycolate oxidase, encoded by WP_067577473.1.
- Glycolate + Menaquinone 8 => Glyoxylate + Menaquinol 8 in the cytosol. Glycolate oxidase, encoded by WP_067577473.1.
- 2-Demethylmenaquinone 8 + Glycolate => 2-Demethylmenaquinol 8 + Glyoxylate in the cytosol. Glycolate oxidase, encoded by WP_067577473.1.
- D-Mannose 1-phosphate <=> D-Mannose 6-phosphate in the cytosol. Phosphomannomutase (EC 5.4.2.8), encoded by WP_067587938.1 or WP_093573275.1 or WP_093575883.1.
- H2O + D-Mannose 6-phosphate => D-Mannose + Phosphate in the cytosol. Mannose 6-phosphate phosphatase, encoded by WP_067588968.1.
- 2-Oxoglutarate + O2 + Taurine => Aminoacetaldehyde + CO2 + H+ + Sulfite + Succinate in the cytosol. Taurine dioxygenase (EC 1.14.11.17), encoded by WP_067577204.1.
- UDPglucose <=> UDPgalactose in the cytosol. UDPglucose 4-epimerase (EC 5.1.3.2), encoded by WP_067575464.1 or WP_067590048.1 or WP_067590272.1 or WP_093572185.1 or WP_093575962.1.
- H2O + Uridine => D-Ribose + Uracil in the cytosol. Uridine hydrolase (EC 3.2.2.3), encoded by WP_093573979.1.
- (S)-3-Methyl-2-oxopentanoate + CoA + Ferredoxin (oxidized form 4:2) <=> CO2 + H+ + 2-Methylbutanoyl-CoA + Ferredoxin (reduced form 4:2) in the cytosol. 3-methyl-2-oxopentanoate dehydrogenase (ferredoxin), no gene assigned.
- D-Xylose <=> D-Xylulose in the cytosol. Xylose isomerase (EC 5.3.1.5), encoded by WP_067587718.1.
- ATP + D-Xylulose => ADP + H+ + D-Xylulose 5-phosphate in the cytosol. Xylulokinase (EC 2.7.1.17), encoded by WP_093571850.1 or WP_093572577.1 or WP_093572963.1.

Genes: WP_067576704.1, WP_093574581.1, WP_093576287.1, WP_067577865.1, WP_093575296.1, WP_093576706.1, WP_093574834.1, WP_093572536.1, WP_067577468.1, WP_067582330.1, WP_067580637.1, WP_093574760.1, WP_093574765.1, WP_093577001.1, WP_067592423.1, WP_067589424.1, WP_093574285.1, WP_093574762.1, WP_067581956.1, WP_067589062.1, WP_093572905.1, WP_093575041.1, WP_093575518.1, WP_093576361.1, WP_067580806.1, WP_093576148.1, WP_093574193.1, WP_093576998.1, WP_093571911.1, WP_093572207.1, WP_067589273.1, WP_067591448.1, WP_093571880.1, WP_093571980.1, WP_093572532.1, WP_093576835.1, WP_093573979.1, WP_093572414.1, WP_067579577.1, WP_067591328.1, WP_093574392.1, WP_093575302.1, WP_093573585.1, WP_093575238.1, WP_067589656.1, WP_067579542.1, WP_093575486.1, WP_093576664.1, WP_093572581.1, WP_093577100.1, WP_067579978.1, WP_067592513.1, WP_093572415.1, WP_093575961.1, WP_093572490.1, WP_093573826.1, WP_093577021.1, WP_067577473.1, WP_093575873.1, WP_093576703.1, WP_093572481.1, WP_093575362.1, WP_093574512.1, WP_067587218.1, WP_093575028.1, WP_067583534.1, WP_067589335.1, WP_093576033.1, WP_093576265.1, WP_093573973.1, WP_093575185.1, WP_093575224.1, WP_093576653.1, WP_067588610.1, WP_093573222.1, WP_093573273.1, WP_093574004.1, WP_093574637.1, WP_093572970.1, WP_093574636.1, WP_093576111.1, WP_093576880.1, WP_093574010.1, WP_093576599.1, WP_093573135.1, WP_067589718.1, WP_093575950.1, WP_067588968.1, WP_067589094.1, WP_093577042.1, WP_093577123.1, WP_067592333.1, WP_067589330.1, WP_093575818.1, WP_009073848.1, WP_067592346.1, WP_093574014.1, WP_093574015.1, WP_093574214.1, WP_067592397.1, WP_093574757.1, WP_067576037.1, WP_093572135.1, WP_093572407.1, WP_093573007.1, WP_093573935.1, WP_093574293.1, WP_067587938.1, WP_093573275.1, WP_093575883.1, WP_093572299.1, WP_093572747.1, WP_093576415.1, WP_067581917.1, WP_067577204.1, WP_067589092.1, WP_093572588.1, WP_067576785.1, WP_067590401.1, WP_093575027.1, WP_067575464.1, WP_067590048.1, WP_067590272.1, WP_093572185.1, WP_093575962.1, WP_067587718.1, WP_093571850.1, WP_093572577.1, WP_093572963.1